L-valine biosynthesis in Pontibacter arcticus

Class: Amino-acid biosynthesis. Proteins placed by automatic annotation (unreviewed entries).

Sub-pathway: L-valine from pyruvate
Step 4 of 4: branched-chain-amino-acid transaminase (EC 2.6.1.42). Genes: DP923_00745 (A0A364RH91)
  L-valine + 2-oxoglutarate = 3-methyl-2-oxobutanoate + L-glutamate [RHEA:24813]
  L-leucine + 2-oxoglutarate = 4-methyl-2-oxopentanoate + L-glutamate [RHEA:18321]
  L-isoleucine + 2-oxoglutarate = (S)-3-methyl-2-oxopentanoate + L-glutamate [RHEA:24801]
